L-histidine biosynthesis in Sediminibacterium goheungense

Class: Amino-acid biosynthesis. Proteins placed by automatic annotation (unreviewed entries).

Sub-pathway: L-histidine from 5-phospho-alpha-D-ribose 1-diphosphate
Step 1 of 9: ATP phosphoribosyltransferase (EC 2.4.2.17). Genes: hisG (BC659_0527, A0A4R6J137)
  1-(5-phospho-beta-D-ribosyl)-ATP + diphosphate = 5-phospho-alpha-D-ribose 1-diphosphate + ATP [RHEA:18473]
Step 3 of 9: phosphoribosyl-AMP cyclohydrolase (EC 3.5.4.19); phosphoribosyl-ATP diphosphatase (EC 3.6.1.31). Genes: hisI (BC659_2578, A0A4R6IUN8)
  1-(5-phospho-beta-D-ribosyl)-5'-AMP + H2O = 1-(5-phospho-beta-D-ribosyl)-5-[(5-phospho-beta-D-ribosylamino)methylideneamino]imidazole-4-carboxamide [RHEA:20049]
  1-(5-phospho-beta-D-ribosyl)-ATP + H2O = 1-(5-phospho-beta-D-ribosyl)-5'-AMP + diphosphate + H(+) [RHEA:22828]
Step 4 of 9: 1-(5-phosphoribosyl)-5-[(5-phosphoribosylamino)methylideneamino]imidazole-4-carboxamide isomerase (EC 5.3.1.16). Genes: hisA (BC659_2576, A0A4R6IT18)
  1-(5-phospho-beta-D-ribosyl)-5-[(5-phospho-beta-D-ribosylamino)methylideneamino]imidazole-4-carboxamide = 5-[(5-phospho-1-deoxy-D-ribulos-1-ylimino)methylamino]-1-(5-phospho-beta-D-ribosyl)imidazole-4-carboxamide [RHEA:15469]
Step 5 of 9: imidazole glycerol-phosphate synthase (EC 4.3.2.10). Genes: hisF (BC659_2577, A0A4R6IUW3), BC659_2230 (A0A4R6IYF9)
  5-[(5-phospho-1-deoxy-D-ribulos-1-ylimino)methylamino]-1-(5-phospho-beta-D-ribosyl)imidazole-4-carboxamide + L-glutamine = D-erythro-1-(imidazol-4-yl)glycerol 3-phosphate + 5-amino-1-(5-phospho-beta-D-ribosyl)imidazole-4-carboxamide + L-glutamate + H(+) [RHEA:24793]
Step 5 of 9: imidazole glycerol-phosphate synthase (EC 4.3.2.10); glutaminase (EC 3.5.1.2). Genes: hisH (BC659_2575, A0A4R6IT36), hisH (BC659_2229, A0A4R6IW46)
  5-[(5-phospho-1-deoxy-D-ribulos-1-ylimino)methylamino]-1-(5-phospho-beta-D-ribosyl)imidazole-4-carboxamide + L-glutamine = D-erythro-1-(imidazol-4-yl)glycerol 3-phosphate + 5-amino-1-(5-phospho-beta-D-ribosyl)imidazole-4-carboxamide + L-glutamate + H(+) [RHEA:24793]
  L-glutamine + H2O = L-glutamate + NH4(+) [RHEA:15889]
Step 6 of 9: imidazoleglycerol-phosphate dehydratase (EC 4.2.1.19); histidinol-phosphatase (EC 3.1.3.15). Genes: hisB (BC659_0522, A0A4R6J2F9)
  D-erythro-1-(imidazol-4-yl)glycerol 3-phosphate = 3-(imidazol-4-yl)-2-oxopropyl phosphate + H2O [RHEA:11040]
  L-histidinol phosphate + H2O = L-histidinol + phosphate [RHEA:14465]
Step 7 of 9: histidinol-phosphate transaminase (EC 2.6.1.9). Genes: hisC (BC659_0525, A0A4R6IZV8)
  L-histidinol phosphate + 2-oxoglutarate = 3-(imidazol-4-yl)-2-oxopropyl phosphate + L-glutamate [RHEA:23744]
Step 9 of 9: histidinol dehydrogenase (EC 1.1.1.23). Genes: hisD (BC659_0526, A0A4R6IZX9)
  L-histidinol + 2 NAD(+) + H2O = L-histidine + 2 NADH + 3 H(+) [RHEA:20641]
